# Cell wall organisation > cellulose

Organism: Trochodendron aralioides
Source: MapMan bin assignment (PLAZA 5.0)

Cell wall organisation > cellulose > cellulose synthase complex (CSC) (35):
- TAR381G1061
- TAR636G3054
- TAR383G0150
- TAR625G0582
- TAR625G0388
- TAR623G0278
- TAR381G0487
- TAR626G1262
- TAR628G1473
- TAR626G1161
- TAR371G0346
- TAR362G0030
- TAR633G1518
- TAR383G0212
- TAR381G0454
- TAR383G0120
- TAR625G0648
- TAR383G0384
- TAR625G0058
- TAR381G1178
- TAR625G1400
- TAR374G1669
- TAR626G1945
- TAR625G0562
- TAR365G0371
- TAR381G0364
- TAR629G2958
- TAR633G2571
- TAR376G1053
- TAR381G1331
- TAR636G3464
- TAR375G0386
- TAR381G0179
- TAR628G0905
- TAR375G1149

Cell wall organisation > cellulose > cellulose-hemicellulose network assembly (26):
- TAR369G1070
- TAR625G1375
- TAR625G1403
- TAR371G0859
- TAR625G0577
- TAR633G1804
- TAR626G1340
- TAR365G0497
- TAR625G0752
- TAR627G0007
- TAR633G0822
- TAR629G2835
- TAR622G1167
- TAR065G0003
- TAR636G2030
- TAR625G0482
- TAR381G0998
- TAR625G1325
- TAR624G0946
- TAR629G1899
- TAR628G0289
- TAR629G3379
- TAR625G0624
- TAR383G0681
- TAR633G1029
- TAR636G1876

Cell wall organisation > cellulose > cellulose modification (9):
TAR381G0720, TAR629G2704, TAR622G0510, TAR375G0753, TAR374G0604, TAR374G1200, TAR375G0435, TAR362G0383, TAR628G0835

Identifier: 21.1
Parent bin: Cell wall organisation
Child terms with annotated genes: Cell wall organisation > cellulose > cellulose synthase complex (CSC) (35); Cell wall organisation > cellulose > cellulose-hemicellulose network assembly (26); Cell wall organisation > cellulose > cellulose modification (9)
